One subsystem of EMBL GEMs Alicyclobacillus contaminans DSM 17975, a genome-scale metabolic model of Alicyclobacillus contaminans DSM 17975: 72 reactions and 70 genes.
The model file names no subsystems; reactions are grouped by the subsystem or pathway that their identifiers have in BiGG, VMH, KEGG or MetaCyc, so a group may be only a fragment of its pathway.

1. 2 Phosphoglycolate transport inout via proton symport
   H+ [extracellular space] + 2-Phosphoglycolate [extracellular space] <-> 2-Phosphoglycolate [cytosol] + H+ [cytosol]

2. 5 Methylthio D ribose transport inout via proton symport
   5-Methylthio-D-ribose [extracellular space] + H+ [extracellular space] <-> 5-Methylthio-D-ribose [cytosol] + H+ [cytosol]

3. L arabinitol transport via passive diffusion
   L Arabinitol [extracellular space] <-> L Arabinitol [cytosol]

4. N-Acetyl-D-glucosamine transport via PEP:Pyr PTS
   Phosphoenolpyruvate [cytosol] + N-Acetyl-D-glucosamine [extracellular space] -> N-Acetyl-D-glucosamine 6-phosphate [cytosol] + Pyruvate [cytosol]
   Genes: (WP_026974198.1 and WP_026975190.1 and WP_035487114.1) or (WP_026975190.1 and WP_026975289.1 and WP_035487114.1)

5. Adenosine transport in via proton symport
   Adenosine [extracellular space] + H+ [extracellular space] -> Adenosine [cytosol] + H+ [cytosol]
   Genes: WP_051322394.1

6. Agmatine/putrescine antiporter (periplasm)
   Putrescine [cytosol] + Agmatine [periplasm] <-> Agmatine [cytosol] + Putrescine [periplasm]
   Genes: WP_051321821.1

7. L-arabinose transport via proton symport
   L-Arabinose [extracellular space] + H+ [extracellular space] <-> L-Arabinose [cytosol] + H+ [cytosol]
   Genes: WP_026974727.1

8. Beta Alanine transport in via proton symport
   Beta-Alanine [extracellular space] + H+ [extracellular space] -> Beta-Alanine [cytosol] + H+ [cytosol]
   Genes: WP_051322236.1

9. Butanesulfonate transport via ABC system
   ATP [cytosol] + H2O [cytosol] + Butanesulfonate [extracellular space] -> ADP [cytosol] + H+ [cytosol] + Phosphate [cytosol] + Butanesulfonate [cytosol]
   Genes: WP_035486919.1 and WP_035486922.1 and WP_051322211.1

10. Calcium efflux  via ABC system, EC 3.6.3, 3.6.3.8
   ATP [cytosol] + Calcium [cytosol] + H2O [cytosol] -> ADP [cytosol] + H+ [cytosol] + Phosphate [cytosol] + Calcium [extracellular space]
   Genes: WP_026974796.1

11. Calcium transport inout via proton antiporter
   Calcium [cytosol] + H+ [extracellular space] <-> H+ [cytosol] + Calcium [extracellular space]
   Genes: WP_051321785.1

12. Cadminum transport out via antiport
   Cadmium [cytosol] + H+ [extracellular space] + Potassium [extracellular space] -> H+ [cytosol] + Potassium [cytosol] + Cadmium [extracellular space]
   Genes: WP_026975123.1

13. Cobalt (Co+2) transport via diffusion (extracellular to cytoplasm)
   Co2+ [cytosol] <-> Co2+ [extracellular space]
   Genes: WP_084171422.1

14. Cytosine transport in via proton symport
   Cytosine [extracellular space] + H+ [extracellular space] -> Cytosine [cytosol] + H+ [cytosol]
   Genes: WP_051322394.1

15. Copper export via ATPase, EC 3.6.3.4
   ATP [cytosol] + Cu2+ [cytosol] + H2O [cytosol] -> ADP [cytosol] + H+ [cytosol] + Phosphate [cytosol] + Cu2+ [extracellular space]
   Genes: WP_026975099.1 or WP_026975100.1 or WP_035487188.1

16. Cys Gly transport in via symport
   Cys-Gly [extracellular space] + H+ [extracellular space] -> Cys-Gly [cytosol] + H+ [cytosol]

17. D-alanine transport via proton symport
   D-Alanine [extracellular space] + H+ [extracellular space] <-> D-Alanine [cytosol] + H+ [cytosol]
   Genes: WP_051321821.1

18. Dextrin transport in via proton symport
   H+ [extracellular space] + Dextrin [extracellular space] -> H+ [cytosol] + Dextrin [cytosol]

19. Dihydroxyacetone transport via facilitated diffusion
   Dihydroxyacetone [extracellular space] <-> Dihydroxyacetone [cytosol]

20. D-serine transport via proton symport
   H+ [extracellular space] + D-Serine [extracellular space] <-> H+ [cytosol] + D-Serine [cytosol]
   Genes: WP_051321821.1

21. Ethanesulfonate transport via ABC system
   ATP [cytosol] + H2O [cytosol] + Ethanesulfonate [extracellular space] -> ADP [cytosol] + H+ [cytosol] + Phosphate [cytosol] + Ethanesulfonate [cytosol]
   Genes: WP_035486919.1 and WP_035486922.1 and WP_051322211.1

22. Iron (II) transport via ABC system
   ATP [cytosol] + H2O [cytosol] + Fe2+ [extracellular space] -> ADP [cytosol] + Fe2+ [cytosol] + H+ [cytosol] + Phosphate [cytosol]
   Genes: WP_026975142.1

23. Ferric iron uptake, plasma membrane
   Fe3+ [extracellular space] -> Fe3+ [cytosol]
   Genes: WP_035487164.1 and WP_084171632.1 and WP_084171634.1

24. Formate transport in via proton symport
   Formate [extracellular space] + H+ [extracellular space] -> Formate [cytosol] + H+ [cytosol]
   Genes: WP_026975208.1

25. D-fructose transport via PEP:Pyr PTS
   Phosphoenolpyruvate [cytosol] + D-Fructose [extracellular space] -> D-Fructose 1-phosphate [cytosol] + Pyruvate [cytosol]
   Genes: WP_026974002.1 or (WP_026974002.1 and WP_026974198.1 and WP_035487114.1) or (WP_026974002.1 and WP_026975289.1 and WP_026975576.1 and WP_035487114.1)

26. D galactose transport in via proton symport
   D-Galactose [extracellular space] + H+ [extracellular space] -> D-Galactose [cytosol] + H+ [cytosol]
   Genes: WP_026974727.1

27. D-galacturonate transport via proton symport, reversible
   D-Galacturonate [extracellular space] + H+ [extracellular space] <-> D-Galacturonate [cytosol] + H+ [cytosol]
   Genes: WP_026973616.1 or WP_051321894.1

28. D gluconate transport via proton symport
   H+ [extracellular space] + D Gluconate [extracellular space] -> H+ [cytosol] + D Gluconate [cytosol]

29. D-glucuronate transport via proton symport, reversible
   D-Glucuronate [extracellular space] + H+ [extracellular space] <-> D-Glucuronate [cytosol] + H+ [cytosol]
   Genes: WP_026973616.1 or WP_051321894.1

30. L-glutamine transport via ABC system, EC 3.6.3.21
   ATP [cytosol] + H2O [cytosol] + L-Glutamine [extracellular space] -> ADP [cytosol] + L-Glutamine [cytosol] + H+ [cytosol] + Phosphate [cytosol]
   Genes: (WP_026974182.1 and WP_051321752.1 and WP_051321941.1) or (WP_026974381.1 and WP_026974382.1 and WP_084171258.1)

31. L-glutamate transport via ABC system, EC 3.6.3.21
   ATP [cytosol] + H2O [cytosol] + L-Glutamate [extracellular space] -> ADP [cytosol] + L-Glutamate [cytosol] + H+ [cytosol] + Phosphate [cytosol]
   Genes: WP_026974382.1 and WP_026974951.1

32. Hexadecanoate transport via proton symport
   H+ [periplasm] + Hexadecanoate (n-C16:0) [periplasm] -> H+ [cytosol] + Hexadecanoate (n-C16:0) [cytosol]
   Genes: WP_026975376.1

33. Hexanesulfonate transport via ABC system
   ATP [cytosol] + H2O [cytosol] + Hexanesulfonate [extracellular space] -> ADP [cytosol] + H+ [cytosol] + Phosphate [cytosol] + Hexanesulfonate [cytosol]
   Genes: WP_035486919.1 and WP_035486922.1 and WP_051322211.1

34. L histidine reversible transport via proton symport
   H+ [extracellular space] + L-Histidine [extracellular space] <-> H+ [cytosol] + L-Histidine [cytosol]
   Genes: WP_035487311.1 or WP_051321821.1

35. Inosine transport in via proton symport
   H+ [extracellular space] + Inosine [extracellular space] -> H+ [cytosol] + Inosine [cytosol]
   Genes: WP_051322394.1

36. Isethionate transport via ABC system
   ATP [cytosol] + H2O [cytosol] + Isethionate [extracellular space] -> ADP [cytosol] + H+ [cytosol] + Phosphate [cytosol] + Isethionate [cytosol]
   Genes: WP_035486919.1 and WP_035486922.1 and WP_051322211.1

37. Lactose transport via PEP:Pyr PTS
   Phosphoenolpyruvate [cytosol] + Lactose [extracellular space] -> Pyruvate [cytosol] + Lactose-6-phosphate [cytosol]

38. Cysteate transport via ABC system
   ATP [cytosol] + H2O [cytosol] + L-Cysteate [extracellular space] -> ADP [cytosol] + H+ [cytosol] + Phosphate [cytosol] + L-Cysteate [cytosol]
   Genes: WP_035486919.1 and WP_035486922.1 and WP_051322211.1

39. L lysine transport out via proton antiport reversible
   L-Lysine [cytosol] + H+ [extracellular space] -> H+ [cytosol] + L-Lysine [extracellular space]
   Genes: WP_026974318.1

40. D malate transport in via proton symport
   H+ [extracellular space] + D-Malate [extracellular space] -> H+ [cytosol] + D-Malate [cytosol]

41. MALTHPabc
   ATP [cytosol] + H2O [cytosol] + Maltoheptaose [extracellular space] -> ADP [cytosol] + H+ [cytosol] + Maltoheptaose [cytosol] + Phosphate [cytosol]

42. Mannotetraose transport via ABC transporter
   ATP [cytosol] + H2O [cytosol] + Mannotetraose [extracellular space] -> ADP [cytosol] + H+ [cytosol] + Phosphate [cytosol] + Mannotetraose [cytosol]

43. L-methionine transport via ABC system
   ATP [cytosol] + H2O [cytosol] + L-Methionine [extracellular space] -> ADP [cytosol] + H+ [cytosol] + L-Methionine [cytosol] + Phosphate [cytosol]
   Genes: (WP_026974183.1 and WP_026975117.1 and WP_035486810.1) or (WP_026975117.1 and WP_035486810.1 and WP_051322188.1) or (WP_026973717.1 and WP_026973718.1 and WP_051321751.1 and WP_051321752.1)

44. L methionine S oxide transport via ABC system
   ATP [cytosol] + H2O [cytosol] + L Methionine S oxide [extracellular space] -> ADP [cytosol] + H+ [cytosol] + Phosphate [cytosol] + L Methionine S oxide [cytosol]
   Genes: (WP_026975117.1 and WP_035486810.1 and WP_051322188.1) or (WP_026973717.1 and WP_026973718.1 and WP_051321751.1 and WP_051321752.1)

45. L methionine R oxide transport via ABC system
   ATP [cytosol] + H2O [cytosol] + L methionine R oxide [extracellular space] -> ADP [cytosol] + H+ [cytosol] + Phosphate [cytosol] + L methionine R oxide [cytosol]
   Genes: (WP_026975117.1 and WP_035486810.1 and WP_051322188.1) or (WP_026973717.1 and WP_026973718.1 and WP_051321751.1 and WP_051321752.1)

46. Magnesium transport in/out via permease (no H+)
   Magnesium [extracellular space] -> Magnesium [cytosol]
   Genes: WP_026975361.1 or WP_026975962.1 or WP_084171422.1

47. Mannitol transport via PEP:Pyr PTS
   Phosphoenolpyruvate [cytosol] + D-Mannitol [extracellular space] -> D-Mannitol 1-phosphate [cytosol] + Pyruvate [cytosol]
   Genes: (WP_026974198.1 and WP_026975578.1 and WP_035487114.1) or (WP_026975289.1 and WP_026975578.1 and WP_035487114.1)

48. Manganese transport in via proton symport
   H+ [extracellular space] + Mn2+ [extracellular space] -> H+ [cytosol] + Mn2+ [cytosol]
   Genes: WP_026974969.1 or WP_084171278.1 or WP_084171649.1 or WP_084171816.1

49. Methanesulfonate transport via ABC system
   ATP [cytosol] + H2O [cytosol] + Methanesulfonate [extracellular space] -> ADP [cytosol] + H+ [cytosol] + Methanesulfonate [cytosol] + Phosphate [cytosol]
   Genes: WP_035486919.1 and WP_035486922.1 and WP_051322211.1

50. Nickel transport via ABC system, EC 3.6.3.24
   ATP [cytosol] + H2O [cytosol] + Nickel [extracellular space] -> ADP [cytosol] + H+ [cytosol] + Nickel [cytosol] + Phosphate [cytosol]
   Genes: WP_051322062.1 or (WP_026974183.1 and WP_051322062.1)

51. Octadecenoate transport via proton symport
   H+ [periplasm] + Octadecenoate (n-C18:1) [periplasm] -> H+ [cytosol] + Octadecenoate (n-C18:1) [cytosol]

52. Ornithine transport in via proton symport
   H+ [extracellular space] + L Ornithine [extracellular space] -> H+ [cytosol] + L Ornithine [cytosol]
   Genes: WP_051322207.1

53. L phenylalanine reversible transport via proton symport
   H+ [extracellular space] + L-Phenylalanine [extracellular space] <-> H+ [cytosol] + L-Phenylalanine [cytosol]
   Genes: WP_051321821.1

54. Phosphate transport via ABC system, EC 3.6.3.27
   ATP [cytosol] + H2O [cytosol] + Phosphate [extracellular space] -> ADP [cytosol] + H+ [cytosol] + 2 Phosphate [cytosol]
   Genes: WP_026973935.1 or WP_026973940.1

55. Phosphate transport in/out via three Na+ symporter
   3 Sodium [extracellular space] + Phosphate [extracellular space] -> 3 Sodium [cytosol] + Phosphate [cytosol]
   Genes: WP_026974886.1

56. O Phospho L serine transport in via proton symport
   H+ [extracellular space] + O-Phospho-L-serine [extracellular space] <-> H+ [cytosol] + O-Phospho-L-serine [cytosol]

57. L serine reversible transport via proton symport
   H+ [extracellular space] + L-Serine [extracellular space] <-> H+ [cytosol] + L-Serine [cytosol]
   Genes: WP_051321821.1

58. Sulfur diffusion
   Sulfur [extracellular space] <-> Sulfur [cytosol]
   Genes: none (spontaneous)

59. Sulfoacetate transport via ABC system
   ATP [cytosol] + H2O [cytosol] + Sulfoacetate [extracellular space] -> ADP [cytosol] + H+ [cytosol] + Phosphate [cytosol] + Sulfoacetate [cytosol]
   Genes: WP_035486919.1 and WP_035486922.1 and WP_051322211.1

60. Tartrate/succinate antiporter
   Succinate [cytosol] + L-tartrate [extracellular space] <-> L-tartrate [cytosol] + Succinate [extracellular space]

61. Taurine transport via ABC system, EC 3.6.3.36
   ATP [cytosol] + H2O [cytosol] + Taurine [extracellular space] -> ADP [cytosol] + H+ [cytosol] + Phosphate [cytosol] + Taurine [cytosol]
   Genes: WP_035486919.1 and WP_035486922.1 and WP_051322211.1

62. Trehalose transport via PEP:Pyr PTS, EC 2.7.1.69
   Phosphoenolpyruvate [cytosol] + Trehalose [extracellular space] -> Pyruvate [cytosol] + Alpha,alpha'-Trehalose 6-phosphate [cytosol]
   Genes: WP_026974198.1 and WP_026975456.1 and WP_035487114.1

63. L tryptophan reversible transport via proton symport
   H+ [extracellular space] + L-Tryptophan [extracellular space] <-> H+ [cytosol] + L-Tryptophan [cytosol]
   Genes: WP_051321821.1

64. L tyrosine reversible transport via proton symport
   H+ [extracellular space] + L-Tyrosine [extracellular space] <-> H+ [cytosol] + L-Tyrosine [cytosol]
   Genes: WP_051321821.1

65. Uracil transport in via proton symport
   H+ [extracellular space] + Uracil [extracellular space] -> H+ [cytosol] + Uracil [cytosol]
   Genes: WP_026975404.1

66. Urate permease
   H+ [extracellular space] + Urate [extracellular space] <-> H+ [cytosol] + Urate [cytosol]
   Genes: WP_026974993.1

67. Xanthine transport in via proton symport
   H+ [extracellular space] + Xanthine [extracellular space] -> H+ [cytosol] + Xanthine [cytosol]
   Genes: WP_026974993.1 or WP_051321892.1

68. D-xylose transport via ABC system
   ATP [cytosol] + H2O [cytosol] + D-Xylose [extracellular space] -> ADP [cytosol] + H+ [cytosol] + Phosphate [cytosol] + D-Xylose [cytosol]
   Genes: (WP_026974274.1 and WP_026974275.1 and WP_026974276.1) or (WP_026975058.1 and WP_035486730.1 and WP_035486732.1)

69. D-xylose transport in via proton symport
   H+ [extracellular space] + D-Xylose [extracellular space] -> H+ [cytosol] + D-Xylose [cytosol]
   Genes: WP_026974727.1

70. Zinc transport out via antiport
   Zinc [cytosol] + H+ [extracellular space] + Potassium [extracellular space] -> H+ [cytosol] + Potassium [cytosol] + Zinc [extracellular space]
   Genes: WP_026975123.1

71. D-ribose transport via ABC system, EC 3.6.3.17
   ATP [cytosol] + H2O [cytosol] + D-Ribose [extracellular space] -> ADP [cytosol] + H+ [cytosol] + Phosphate [cytosol] + D-Ribose [cytosol]
   Genes: WP_026975062.1 and WP_026975063.1 and WP_026975064.1 and WP_026975065.1

72. D ribose transport out via ABC system
   ATP [cytosol] + H2O [cytosol] + D-Ribose [cytosol] -> ADP [cytosol] + H+ [cytosol] + Phosphate [cytosol] + D-Ribose [extracellular space]
   Genes: WP_026975062.1 and WP_026975063.1 and WP_026975064.1 and WP_026975065.1

Subsystem: Transport